# RNA processing > RNA modification > rRNA/tRNA methylation > TRM11-TRM112 tRNA guanosine-methyltransferase complex

Organism: Ostreococcus lucimarinus
Source: MapMan bin assignment (Mercator4 X4, Ensembl Plants 39)

RNA processing > RNA modification > rRNA/tRNA methylation > TRM11-TRM112 tRNA guanosine-methyltransferase complex > TRM11 component (1):
- OSTLU_37849 (predicted protein)

RNA processing > RNA modification > rRNA/tRNA methylation > TRM11-TRM112 tRNA guanosine-methyltransferase complex > TRM112 component (1):
- OSTLU_40420 (predicted protein)

Identifier: 16.7.7.10
Parent bin: RNA processing > RNA modification > rRNA/tRNA methylation
Child terms with annotated genes: RNA processing > RNA modification > rRNA/tRNA methylation > TRM11-TRM112 tRNA guanosine-methyltransferase complex > TRM11 component (1); RNA processing > RNA modification > rRNA/tRNA methylation > TRM11-TRM112 tRNA guanosine-methyltransferase complex > TRM112 component (1)
